Carbohydrate-active enzymes of one genome, by CAZy family (locus or protein name [GenBank protein]).
Glycoside Hydrolases (GH) in 18 proteins; GlycosylTransferases (GT) in 32 proteins; Carbohydrate Esterases (CE) in 3 proteins; Carbohydrate-Binding Modules (CBM) in 5 proteins

GH3 (1): ACNANZ_16510 (NagZ) [XOV04060.1]
GH15 (1): ACNANZ_03615 [XOV05888.1]
GH19 (1): ACNANZ_06470 [XOV06432.1]
GH23 (5): ACNANZ_03945 [XOV05952.1]; ACNANZ_09440 [XOV06989.1]; ACNANZ_05380 [XOV06228.1]; ACNANZ_03650 [XOV05895.1]; ACNANZ_13295 [XOV03476.1]
GH23+CBM50 (1): ACNANZ_08965 [XOV06898.1]
GH73 (1): ACNANZ_19995 (FlgJ) [XOV04703.1]
GH102 (1): ACNANZ_21745 [XOV05036.1]
GH103 (2): ACNANZ_11080 (MltB) [XOV07293.1]; ACNANZ_12475 [XOV03322.1]
GH135 (1): ACNANZ_05065 [XOV06169.1]
GH166+CE21 (1): ACNANZ_05100 [XOV06176.1]
GHnc (3): ACNANZ_00220 [XOV05250.1]; ACNANZ_11490 [XOV03138.1]; ACNANZ_13760 [XOV03561.1]
GT2 (8): ACNANZ_04325 [XOV06023.1]; ACNANZ_19880 [XOV07466.1]; ACNANZ_01620 [XOV05513.1]; ACNANZ_16450 [XOV04049.1]; ACNANZ_03915 [XOV07347.1]; ACNANZ_03830 [XOV05930.1]; ACNANZ_02885 [XOV05750.1]; ACNANZ_12890 [XOV03401.1]
GT4 (8): ACNANZ_03920 [XOV05947.1]; ACNANZ_04275 [XOV06013.1]; ACNANZ_01615 [XOV05512.1]; ACNANZ_04280 [XOV06014.1]; ACNANZ_03825 [XOV05929.1]; ACNANZ_05075 (PelF) [XOV06171.1]; ACNANZ_04295 [XOV06017.1]; ACNANZ_16445 [XOV04048.1]
GT19 (1): ACNANZ_07940 (LpxB) [XOV06711.1]
GT20 (1): ACNANZ_03610 [XOV05887.1]
GT28 (1): ACNANZ_19070 (MurG) [XOV04531.1]
GT30 (1): ACNANZ_10015 [XOV07095.1]
GT41 (1): ACNANZ_03065 [XOV05786.1]
GT51 (4): ACNANZ_04810 [XOV06118.1]; ACNANZ_18940 (MtgA) [XOV04506.1]; ACNANZ_16725 (PbpC) [XOV04101.1]; ACNANZ_11860 [XOV03209.1]
GT104 (1): ACNANZ_14250 (EarP) [XOV03647.1]
GT119 (2): ACNANZ_19075 (FtsW) [XOV04532.1]; ACNANZ_18895 (RodA) [XOV04497.1]
GT121 (2): ACNANZ_01610 [XOV05511.1]; ACNANZ_04305 [XOV06019.1]
GTnc (2): ACNANZ_04260 [XOV06010.1]; ACNANZ_01625 [XOV05514.1]
CE4 (1): ACNANZ_16135 (PuuE) [XOV03989.1]
CE11 (1): ACNANZ_19005 (LpxC) [XOV04518.1]
CBM50 (4): ACNANZ_15840 [XOV03933.1]; ACNANZ_17310 [XOV04209.1]; ACNANZ_03785 (LysM) [XOV05921.1]; ACNANZ_21925 [XOV07480.1]

This is Alicycliphilus denitrificans A12.